EMBL GEMs Holospora undulata HU1: Murein Biosynthesis
Organism: Holospora undulata HU1
11 reactions and 4 genes.
The model file names no subsystems; reactions are grouped by the subsystem or pathway that their identifiers have in BiGG, VMH, KEGG or MetaCyc, so a group may be only a fragment of its pathway.

reaction | equation | compartment | EC | gene rule | PMID
MDDCP5pp: Murein D,D-carboxypeptidase (murein5p3p) (periplasm) | H2O + Two linked disacharide pentapeptide and tripeptide murein units (uncrosslinked, middle of chain) → D-Alanine + Two linked disacharide tetrapeptide and tripeptide murein units (uncrosslinked, middle of chain) | periplasm | 3.4.16.4 | WP_006292675.1 or WP_006295183.1 | -
MPTG: Murein polymerizing transglycosylase | 2 Undecaprenyl-diphospho-N-acetylmuramoyl-(N-acetylglucosamine)-L-ala-D-glu-meso-2,6-diaminopimeloyl-D-ala-D-ala [cytosol] → 2 H+ [cytosol] + 2 Undecaprenyl diphosphate [cytosol] + Two linked disacharide pentapeptide murein units (uncrosslinked, middle of chain) [periplasm] | several | - | WP_006289961.1 or WP_006298207.1 | -
MCTP1App: Murein crosslinking transpeptidase 1A:(A2pm->D-ala) (periplasm) | Two linked disacharide pentapeptide murein units (uncrosslinked, middle of chain) → D-Alanine + Two disacharide linked murein units, pentapeptide crosslinked tetrapeptide (A2pm->D-ala) (middle of chain) | periplasm | - | WP_006289961.1 or WP_006298207.1 | -
MDDCP1pp: Murein D,D-carboxypeptidase (murein5px4p) (periplasm) | H2O + Two disacharide linked murein units, pentapeptide crosslinked tetrapeptide (A2pm->D-ala) (middle of chain) → D-Alanine + Two disacharide linked murein units, tetrapeptide corsslinked tetrapeptide (A2pm->D-ala) (middle of chain) | periplasm | 3.4.16.4 | WP_006292675.1 or WP_006295183.1 | -
MCTP1Bpp: Murein crosslinking transpeptidase 1B:(A2pm->A2pm) (periplasm) | Two linked disacharide pentapeptide murein units (uncrosslinked, middle of chain) → D-Alanyl-D-alanine + Two disacharide linked murein units, pentapeptide corsslinked tripeptide (A2pm->A2pm) (middle of chain) | periplasm | - | WP_006298207.1 | -
MLDCP3App: Murein L,D-carboxypeptidase (murein5px3p) (periplasm) | H2O + Two disacharide linked murein units, pentapeptide corsslinked tripeptide (A2pm->A2pm) (middle of chain) → D-Alanyl-D-alanine + Two disacharide linked murein units, tripeptide crosslinked tripeptide (A2pm->A2pm) (middle of chain) | periplasm | 3.4.17.13 | - | -
MDDCP3pp: Murein D,D-carboxypeptidase (murein5p5p) (periplasm) | H2O + Two linked disacharide pentapeptide murein units (uncrosslinked, middle of chain) → D-Alanine + Two linked disacharide pentapeptide and tetrapeptide murein units (uncrosslinked, middle of chain) | periplasm | 3.4.16.4 | WP_006292675.1 or WP_006295183.1 | -
MDDCP4pp: Murein D,D-carboxypeptidase (murein5p4p) (periplasm) | H2O + Two linked disacharide pentapeptide and tetrapeptide murein units (uncrosslinked, middle of chain) → D-Alanine + Two linked disacharide tetrapeptide murein units (uncrosslinked, middle of chain) | periplasm | 3.4.16.4 | WP_006292675.1 or WP_006295183.1 | -
MPTG2: Murein polymerizing transglycosylase 2 (three linked units) | Undecaprenyl-diphospho-N-acetylmuramoyl-(N-acetylglucosamine)-L-ala-D-glu-meso-2,6-diaminopimeloyl-D-ala-D-ala [cytosol] + Two linked disacharide pentapeptide murein units (uncrosslinked, middle of chain) [periplasm] → H+ [cytosol] + Undecaprenyl diphosphate [cytosol] + Three linked disacharide pentapeptide murein units (uncrosslinked, middle of chain) [periplasm] | several | - | WP_006298207.1 | -
MCTP2App: Murein crosslinking transpeptidase 1A:(A2pm->D-ala) (periplasm) | Three linked disacharide pentapeptide murein units (uncrosslinked, middle of chain) → 2 D-Alanine + Three disacharide linked murein units (pentapeptide crosslinked tetrapeptide (A2pm->D-ala) tetrapeptide corsslinked tetrapeptide (A2pm->D-ala)) (middle of chain) | periplasm | - | WP_006289961.1 or WP_006298207.1 | -
MDDCP2pp: Murein D,D-carboxypeptidase (murein5px4px4p) (periplasm) | H2O + Three disacharide linked murein units (pentapeptide crosslinked tetrapeptide (A2pm->D-ala) tetrapeptide corsslinked tetrapeptide (A2pm->D-ala)) (middle of chain) → D-Alanine + Three disacharide linked murein units (tetrapeptide crosslinked tetrapeptide (A2pm->D-ala) & tetrapeptide corsslinked tetrapeptide (A2pm->D-ala)) (middle of chain) | periplasm | 3.4.16.4 | WP_006292675.1 or WP_006295183.1 | -